A KEGG organism pathway
Organism: Geobacillus thermodenitrificans (Prokaryotes > Bacteria > Bacilli > Geobacillus)
Projected from a reference pathway through KEGG orthologs, so not all of it need apply to this organism.

Reactions
UDP-N-acetyl-alpha-D-glucosamine => UDP-N-acetyl-3-(1-carboxyvinyl)-D-glucosamine. Phosphoenolpyruvate + UDP-N-acetyl-alpha-D-glucosamine <=> UDP-N-acetyl-3-(1-carboxyvinyl)-D-glucosamine + Orthophosphate (R00660, EC 2.5.1.7). Catalysed by UDP-N-acetylglucosamine 1-carboxyvinyltransferase: GTNG_3329, GTNG_3289.
UDP-N-acetyl-3-(1-carboxyvinyl)-D-glucosamine => UDP-N-acetylmuramate. UDP-N-acetylmuramate + NAD+ <=> UDP-N-acetyl-3-(1-carboxyvinyl)-D-glucosamine + NADH + H+ (R03191, EC 1.3.1.98). Catalysed by UDP-N-acetylmuramate dehydrogenase: GTNG_0808.
UDP-N-acetylmuramate => UDP-N-acetylmuramoyl-L-alanine. ATP + UDP-N-acetylmuramate + L-Alanine <=> ADP + Orthophosphate + UDP-N-acetylmuramoyl-L-alanine (R03193, EC 6.3.2.8). Catalysed by UDP-N-acetylmuramate--alanine ligase: GTNG_2720.
UDP-N-acetylmuramoyl-L-alanine => UDP-N-acetylmuramoyl-L-alanyl-D-glutamate. ATP + UDP-N-acetylmuramoyl-L-alanine + D-Glutamate <=> ADP + Orthophosphate + UDP-N-acetylmuramoyl-L-alanyl-D-glutamate (R02783, EC 6.3.2.9). Catalysed by UDP-N-acetylmuramoylalanine--D-glutamate ligase: GTNG_0983.
UDP-N-acetylmuramoyl-L-alanyl-gamma-D-glutamyl-L-lysine + D-Alanyl-D-alanine => UDPMurNAc(oyl-L-Ala-D-gamma-Glu-L-Lys-D-Ala-D-Ala). ATP + UDP-N-acetylmuramoyl-L-alanyl-gamma-D-glutamyl-L-lysine + D-Alanyl-D-alanine <=> ADP + Orthophosphate + UDPMurNAc(oyl-L-Ala-D-gamma-Glu-L-Lys-D-Ala-D-Ala) (R04573, EC 6.3.2.10). Catalysed by UDP-N-acetylmuramoyl-tripeptide--D-alanyl-D-alanine ligase: GTNG_0199.
UDPMurNAc(oyl-L-Ala-D-gamma-Glu-L-Lys-D-Ala-D-Ala) + di-trans,poly-cis-Undecaprenyl phosphate => MurAc(oyl-L-Ala-D-gamma-Glu-L-Lys-D-Ala-D-Ala)-diphospho-undecaprenol. UDPMurNAc(oyl-L-Ala-D-gamma-Glu-L-Lys-D-Ala-D-Ala) + di-trans,poly-cis-Undecaprenyl phosphate <=> UMP + MurAc(oyl-L-Ala-D-gamma-Glu-L-Lys-D-Ala-D-Ala)-diphospho-undecaprenol (R05629, EC 2.7.8.13). Catalysed by phospho-N-acetylmuramoyl-pentapeptide-transferase: GTNG_0982.
MurAc(oyl-L-Ala-D-gamma-Glu-L-Lys-D-Ala-D-Ala)-diphospho-undecaprenol => Undecaprenyl-diphospho-N-acetylmuramoyl-(N-acetylglucosamine)-L-alanyl-gamma-D-glutamyl-L-lysyl-D-alanyl-D-alanine. MurAc(oyl-L-Ala-D-gamma-Glu-L-Lys-D-Ala-D-Ala)-diphospho-undecaprenol + UDP-N-acetyl-alpha-D-glucosamine <=> Undecaprenyl-diphospho-N-acetylmuramoyl-(N-acetylglucosamine)-L-alanyl-gamma-D-glutamyl-L-lysyl-D-alanyl-D-alanine + UDP (R05662, EC 2.4.1.227). Catalysed by UDP-N-acetylglucosamine--N-acetylmuramyl-(pentapeptide) pyrophosphoryl-undecaprenol N-acetylglucosamine transferase: GTNG_0194.
UDP-N-acetylmuramoyl-L-alanyl-D-glutamate => UDP-N-acetylmuramoyl-L-alanyl-gamma-D-glutamyl-meso-2,6-diaminopimelate. ATP + UDP-N-acetylmuramoyl-L-alanyl-D-glutamate + meso-2,6-Diaminoheptanedioate <=> ADP + Orthophosphate + UDP-N-acetylmuramoyl-L-alanyl-gamma-D-glutamyl-meso-2,6-diaminopimelate (R02788, EC 6.3.2.13). Catalysed by UDP-N-acetylmuramoyl-L-alanyl-D-glutamate--2,6-diaminopimelate ligase: GTNG_0980.
UDP-N-acetylmuramoyl-L-alanyl-gamma-D-glutamyl-meso-2,6-diaminopimelate + D-Alanyl-D-alanine => UDP-N-acetylmuramoyl-L-alanyl-D-glutamyl-6-carboxy-L-lysyl-D-alanyl-D-alanine. ATP + UDP-N-acetylmuramoyl-L-alanyl-gamma-D-glutamyl-meso-2,6-diaminopimelate + D-Alanyl-D-alanine <=> ADP + Orthophosphate + UDP-N-acetylmuramoyl-L-alanyl-D-glutamyl-6-carboxy-L-lysyl-D-alanyl-D-alanine (R04617, EC 6.3.2.10). Catalysed by UDP-N-acetylmuramoyl-tripeptide--D-alanyl-D-alanine ligase: GTNG_0199.
UDP-N-acetylmuramoyl-L-alanyl-D-glutamyl-6-carboxy-L-lysyl-D-alanyl-D-alanine + di-trans,poly-cis-Undecaprenyl phosphate => Undecaprenyl-diphospho-N-acetylmuramoyl-L-alanyl-D-glutamyl-meso-2,6-diaminopimeloyl-D-alanyl-D-alanine. UDP-N-acetylmuramoyl-L-alanyl-D-glutamyl-6-carboxy-L-lysyl-D-alanyl-D-alanine + di-trans,poly-cis-Undecaprenyl phosphate <=> UMP + Undecaprenyl-diphospho-N-acetylmuramoyl-L-alanyl-D-glutamyl-meso-2,6-diaminopimeloyl-D-alanyl-D-alanine (R05630, EC 2.7.8.13). Catalysed by phospho-N-acetylmuramoyl-pentapeptide-transferase: GTNG_0982.
Undecaprenyl-diphospho-N-acetylmuramoyl-L-alanyl-D-glutamyl-meso-2,6-diaminopimeloyl-D-alanyl-D-alanine => Undecaprenyl-diphospho-N-acetylmuramoyl-(N-acetylglucosamine)-L-alanyl-D-glutamyl-meso-2,6-diaminopimeloyl-D-alanyl-D-alanine. Undecaprenyl-diphospho-N-acetylmuramoyl-L-alanyl-D-glutamyl-meso-2,6-diaminopimeloyl-D-alanyl-D-alanine + UDP-N-acetyl-alpha-D-glucosamine <=> Undecaprenyl-diphospho-N-acetylmuramoyl-(N-acetylglucosamine)-L-alanyl-D-glutamyl-meso-2,6-diaminopimeloyl-D-alanyl-D-alanine + UDP (R05032, EC 2.4.1.227). Catalysed by UDP-N-acetylglucosamine--N-acetylmuramyl-(pentapeptide) pyrophosphoryl-undecaprenol N-acetylglucosamine transferase: GTNG_0194.
UDP-N-acetyl-3-(1-carboxyvinyl)-D-glucosamine => UDP-N-acetylmuramate. UDP-N-acetylmuramate + NADP+ <=> UDP-N-acetyl-3-(1-carboxyvinyl)-D-glucosamine + NADPH + H+ (R03192, EC 1.3.1.98). Catalysed by UDP-N-acetylmuramate dehydrogenase: GTNG_0808.
D-Alanine <=> D-Alanyl-D-alanine. ATP + 2 D-Alanine <=> ADP + Orthophosphate + D-Alanyl-D-alanine (R01150, EC 6.3.2.4). Catalysed by D-alanine-D-alanine ligase: GTNG_0198.
di-trans,poly-cis-Undecaprenol => di-trans,poly-cis-Undecaprenyl phosphate. ATP + di-trans,poly-cis-Undecaprenol <=> ADP + di-trans,poly-cis-Undecaprenyl phosphate (R05626, EC 2.7.1.66). Catalysed by undecaprenol kinase: GTNG_2427.
trans,trans-Farnesyl diphosphate => di-trans,poly-cis-Undecaprenyl diphosphate. trans,trans-Farnesyl diphosphate + 8 Isopentenyl diphosphate <=> di-trans,poly-cis-Undecaprenyl diphosphate + 8 Diphosphate (R06447, EC 2.5.1.31). Catalysed by undecaprenyl diphosphate synthase: GTNG_1107.
di-trans,poly-cis-Undecaprenyl diphosphate => di-trans,poly-cis-Undecaprenyl phosphate. di-trans,poly-cis-Undecaprenyl diphosphate + H2O <=> di-trans,poly-cis-Undecaprenyl phosphate + Orthophosphate (R05627, EC 3.6.1.27). Catalysed by undecaprenyl-diphosphatase: GTNG_0193; undecaprenyl-diphosphatase: GTNG_1294.

Other genes on the map
GTNG_2102: Penicillin-binding proteins 1A and 1B [K05366; EC 2.4.99.28, 3.4.16.4]
GTNG_3351: penicillin-binding protein-like protein [K21464; EC 2.4.99.28, 3.4.16.4]
GTNG_0978: High molecular weight penicillin binding protein [K08724]
GTNG_0979: Stage V sporulation protein D [K08384]
GTNG_2398: Penicillin-binding protein [K21465]
GTNG_2242: D-alanyl-D-alanine carboxypeptidase [K07258; EC 3.4.16.4]
GTNG_0010: D-alanine carboxypeptidase [K07258; EC 3.4.16.4]
GTNG_2214: D-alanyl-D-alanine carboxypeptidase [K07258; EC 3.4.16.4]
GTNG_1288: Beta-lactamase (cephalosporinase) [K21469; EC 3.4.16.4]
GTNG_1428: Carboxypeptidase [K07260; EC 3.4.17.14]
GTNG_2710: penicillin-binding protein-like protein [K03693]

Name of this pathway: Peptidoglycan biosynthesis - Geobacillus thermodenitrificans
KEGG pathway gtn00550
Class: Metabolism > Glycan biosynthesis and metabolism

Peptidoglycan is a macromolecule made of long aminosugar strands cross-linked by short peptides. It forms the cell wall in bacteria surrounding the cytoplasmic membrane. The glycan strands are typically comprised of repeating N-acetylglucosamine (GlcNAc) and N-acetylmuramic acid (MurNAc) disaccharides. Each MurNAc is linked to a peptide of three to five amino acid residues. Disaccharide subunits are first assembled on the cytoplasmic side of the bacterial membrane on a polyisoprenoid anchor (lipid I and II). Polymerization of disaccharide subunits by transglycosylases and cross-linking of glycan strands by transpeptidases occur on the other side of the membrane. Bacterial cell wall biosynthesis inhibitors form a major class of antibiotics.
